Phototransduction - Ciconia boyciana (Oriental stork)
KEGG pathway cboy04744
Organism: Ciconia boyciana (Oriental stork) (Eukaryotes > Animals > Birds > other Neoaves)
The steps and any description are KEGG's general ones. This genome's genes are matched to them by orthology.
Only part of this genome's gene assignments is listed here.
Class: Organismal Systems > Sensory system

## Interactions and regulation (reference wiring, genes placed by orthology)
  Calcium cation binds GUCA1B/GUCA1C/GUCA1A.
  GUCA1B/GUCA1C/GUCA1A inhibits GUCY2D/GUCY2F.
  GUCY2D/GUCY2F activates 3',5'-Cyclic GMP.
  RCVRN inhibits GRK1/GRK7.
  RCVRN binds Calcium cation.
  Calcium cation binds CALM3 group (CALM3, CALM2, CALM1, CALML4, 140652748 [CALM]).
  CALM3 group inhibits CNGA1/CNGB1.
  3',5'-Cyclic GMP binds CNGA1/CNGB1.
  RCVRN dissociates from Calcium cation.
  GRK1/GRK7 inhibits RHO/140643136 [RHO] by phosphorylation.
  RHO/140643136 [RHO] activates GNAT2/GNAT1/GNB1.
  GNAT2/GNAT1/GNB1 activates PDE6B/PDE6G.
  SAG inhibits RHO/140643136 [RHO].
  RGS9 inhibits GNAT2/GNAT1/GNB1.
  Magnesium cation binds GUCA1B/GUCA1C/GUCA1A.
  GUCA1B/GUCA1C/GUCA1A activates GUCY2D/GUCY2F.
  RHO/140643136 [RHO] binds 11-cis-Retinal.
  Retinal binds RHO/140643136 [RHO].
  3',5'-Cyclic GMP dissociates from CNGA1/CNGB1.

## Genes
  GRK1 (140645318): rhodopsin kinase [K00909; EC 2.7.11.14]
  GRK7 (140653893): rhodopsin kinase [K00909; EC 2.7.11.14]
  CALM3 (140645399): calmodulin [K02183]
  CALM2 (140649478): calmodulin [K02183]
  CALM1 (140652734): calmodulin [K02183]
  140652748: calmodulin [K02183]
  CALML4 (140656071): calmodulin [K02183]
  140643136: rhodopsin [K04250]
  RHO (140657981): rhodopsin [K04250]
  GNB1 (140661492): guanine nucleotide-binding protein G(I)/G(S)/G(T) subunit beta-1 [K04536]
  GNAT2 (140643132): guanine nucleotide-binding protein G(t) subunit alpha 1/2 [K04631]
  GNAT1 (140657976): guanine nucleotide-binding protein G(t) subunit alpha 1/2 [K04631]
  CNGA1 (140652154): cyclic nucleotide gated channel alpha 1 [K04948]
  CNGB1 (140656985): cyclic nucleotide gated channel beta 1 [K04952]
  GUCA1B (140643204): guanylate cyclase activator 1 [K08328]
  GUCA1C (140647094): guanylate cyclase activator 1 [K08328]
  GUCA1A (140649141): guanylate cyclase activator 1 [K08328]
  GUCY2D (140645282): guanylate cyclase 2D/E [K12321; EC 4.6.1.2]
  GUCY2F (140648898): guanylate cyclase 2F [K12322; EC 4.6.1.2]
  SLC24A1 (140656216): solute carrier family 24 (sodium/potassium/calcium exchanger), member 1 [K13749]
  PDE6B (140650732): rod cGMP-specific 3',5'-cyclic phosphodiesterase subunit beta [K13756; EC 3.1.4.35]
  PDE6G (140660390): retinal rod rhodopsin-sensitive cGMP 3',5'-cyclic phosphodiesterase subunit gamma [K13759]
  RCVRN (140644718): recoverin [K13764]
  RGS9 (140660435): regulator of G-protein signaling 9 [K13765]
  SAG (140653854): S-arrestin [K19627]
